EMBL GEMs Pseudovibrio ascidiaceicola DSM 16392: Phosphate and sulfur
Organism: Pseudovibrio ascidiaceicola DSM 16392
3 reactions.
The model file names no subsystems; reactions are grouped by the subsystem or pathway that their identifiers have in BiGG, VMH, KEGG or MetaCyc, so a group may be only a fragment of its pathway.

1. FMN dependent monooxygenase  hexanesulfonate
   O2 + Flavin mononucleotide reduced + Hexanesulfonate -> FMN + H+ + H2O + Sulfite + Hexanal  (cytosol)

2. Sulfite reductase  NADPH2, EC 1.8.1.2
   4 H+ + 3 Nicotinamide adenine dinucleotide phosphate - reduced + Sulfite -> 3 H2O + Hydrogen sulfide + 3 Nicotinamide adenine dinucleotide phosphate  (cytosol)

3. FMN dependent monooxygenase  taurine
   O2 + Taurine + Flavin mononucleotide reduced -> FMN + H+ + H2O + Sulfite + Aminoacetaldehyde  (cytosol)